Organism: Methanoculleus sediminis. Proteins placed by automatic annotation (unreviewed entries).

Sub-pathway: 5,10-methenyl-5,6,7,8-tetrahydromethanopterin from CO(2)
Step 1 of 3: formylmethanofuran dehydrogenase (EC 1.2.7.12). Genes: SZ63_08100 (A0A0H1QYC4), SZ63_02125 (A0A0H1R2G7), SZ63_00840 (A0A0H1R8U1)
  N-formylmethanofuran + 2 oxidized [2Fe-2S]-[ferredoxin] + H2O = methanofuran + 2 reduced [2Fe-2S]-[ferredoxin] + CO2 + H(+) [RHEA:19841]
Step 2 of 3: formylmethanofuran--tetrahydromethanopterin N-formyltransferase (EC 2.3.1.101). Genes: ftr (SZ63_02175, A0A0H1R2H8)
  N-formylmethanofuran + 5,6,7,8-tetrahydromethanopterin + H(+) = N(5)-formyl-5,6,7,8-tetrahydromethanopterin + methanofuran [RHEA:18061]
Step 3 of 3: methenyltetrahydromethanopterin cyclohydrolase (EC 3.5.4.27). Genes: mch (SZ63_00335, A0A0H1R180), mch (SZ63_02365, A0A0H1R9P2)
  5,10-methenyl-5,6,7,8-tetrahydromethanopterin + H2O = N(5)-formyl-5,6,7,8-tetrahydromethanopterin + H(+) [RHEA:19053]

Sub-pathway: 5,10-methylene-5,6,7,8-tetrahydromethanopterin from 5,10-methenyl-5,6,7,8-tetrahydromethanopterin (coenzyme F420 route)
Step 1 of 1: methylenetetrahydromethanopterin dehydrogenase (EC 1.5.98.1). Genes: mtd (SZ63_01840, A0A0H1R234)
  5,10-methylenetetrahydromethanopterin + oxidized coenzyme F420-(gamma-L-Glu)(n) + 2 H(+) = 5,10-methenyl-5,6,7,8-tetrahydromethanopterin + reduced coenzyme F420-(gamma-L-Glu)(n) [RHEA:16721]

Sub-pathway: methyl-coenzyme M from 5,10-methylene-5,6,7,8-tetrahydromethanopterin
Step 1 of 2: 5,10-methylenetetrahydromethanopterin reductase (EC 1.5.98.2). Genes: mer (SZ63_01825, A0A0H1R312)
  5-methyl-5,6,7,8-tetrahydromethanopterin + oxidized coenzyme F420-(gamma-L-Glu)(n) + H(+) = 5,10-methylenetetrahydromethanopterin + reduced coenzyme F420-(gamma-L-Glu)(n) [RHEA:21144]
Step 2 of 2: tetrahydromethanopterin S-methyltransferase (EC 7.2.1.4). Genes: mtrB (SZ63_02080, A0A0H1R1Z8), mtrA (SZ63_02065, A0A0H1R268), mtrE (SZ63_02095, A0A0H1R274), mtrA (SZ63_02075, A0A0H1R2S2), mtrC (SZ63_02085, A0A0H1R359), mtrD (SZ63_02090, A0A0H1R9F9)
  5-methyl-5,6,7,8-tetrahydromethanopterin + coenzyme M + 2 Na(+)(in) = 5,6,7,8-tetrahydromethanopterin + methyl-coenzyme M + 2 Na(+)(out) [RHEA:53492]

Pathway: methanogenesis from CO(2) (one-carbon metabolism) in Methanoculleus sediminis.
